Organism: Parapedobacter koreensis. Proteins placed by automatic annotation (unreviewed entries).

Sub-pathway: menaquinol from 1,4-dihydroxy-2-naphthoate
Step 2 of 2: demethylmenaquinone methyltransferase (EC 2.1.1.163). Genes: menG (SAMN05421740_102572, A0A1H7JIA2)
  a 2-demethylmenaquinol + S-adenosyl-L-methionine = a menaquinol + S-adenosyl-L-homocysteine + H(+) [RHEA:42640]

Not placed at a step:
Member: futalosine hydrolase (EC 3.2.2.26). Genes: mqnB (SAMN05421740_10647, A0A1H7QQ01)
  futalosine + H2O = dehypoxanthine futalosine + hypoxanthine [RHEA:25904]
Member: aminodeoxyfutalosine synthase (EC 2.5.1.120). Genes: mqnE (SAMN05421740_103342, A0A1H7M3S8)
  3-[(1-carboxyvinyl)-oxy]benzoate + S-adenosyl-L-methionine + H2O = 6-amino-6-deoxyfutalosine + hydrogencarbonate + L-methionine + H(+) [RHEA:33075]
Member: 5,8-dihydroxy-2-naphthoate synthase (EC 4.1.99.29). Genes: mqnD (SAMN05421740_11062, A0A1H7T4L5)
  cyclic dehypoxanthinylfutalosinate = 1,4-dihydroxy-6-naphthoate + dihydroxyacetone [RHEA:33087]
Member: chorismate dehydratase (EC 4.2.1.151). Genes: mqnA (SAMN05421740_103344, A0A1H7M2P0)
  chorismate = 3-[(1-carboxyvinyl)-oxy]benzoate + H2O [RHEA:40051]

Pathway: menaquinone biosynthesis (quinol/quinone metabolism) in Parapedobacter koreensis.
